Organism: Azospirillum thermophilum. Proteins placed by automatic annotation (unreviewed entries).

Sub-pathway: L-glutamate from L-proline
Step 2 of 2: L-glutamate gamma-semialdehyde dehydrogenase (EC 1.2.1.88); proline dehydrogenase (EC 1.5.5.2). Genes: putA (DEW08_26270, A0A2S2CYI3)
  L-glutamate 5-semialdehyde + NAD(+) + H2O = L-glutamate + NADH + 2 H(+) [RHEA:30235]
  L-proline + a quinone = (S)-1-pyrroline-5-carboxylate + a quinol + H(+) [RHEA:23784]

Pathway: L-proline degradation into L-glutamate (amino-acid degradation) in Azospirillum thermophilum.
